Protein lipoylation via endogenous pathway in Paraburkholderia fynbosensis

Class: Protein modification. Proteins placed by automatic annotation (unreviewed entries).

Sub-pathway: protein N(6)-(lipoyl)lysine from octanoyl-[acyl-carrier-protein]
Step 1 of 2: lipoyl(octanoyl) transferase (EC 2.3.1.181). Genes: lipB (LMG27177_05183, A0A6J5GK10)
  octanoyl-[ACP] + L-lysyl-[protein] = N(6)-octanoyl-L-lysyl-[protein] + holo-[ACP] + H(+) [RHEA:17665]
Step 2 of 2: lipoyl synthase (EC 2.8.1.8). Genes: lipA (LMG27177_05182, A0A6J5GK15)
  [[Fe-S] cluster scaffold protein carrying a second [4Fe-4S](2+) cluster] + N(6)-octanoyl-L-lysyl-[protein] + 2 oxidized [2Fe-2S]-[ferredoxin] + 2 S-adenosyl-L-methionine + 4 H(+) = [[Fe-S] cluster scaffold protein] + N(6)-[(R)-dihydrolipoyl]-L-lysyl-[protein] + 4 Fe(3+) + 2 hydrogen sulfide + 2 5'-deoxyadenosine + 2 L-methionine + 2 reduced [2Fe-2S]-[ferredoxin] [RHEA:16585]
